# N-cadherin signaling pathway

Organism: Heterocephalus glaber
Source: Rat Genome Database Pathway Ontology annotations
Evidence codes: ISO sequence orthology

N-cadherin, or neuronal cadherin, is predominantly expressed in the brain. The pathway plays important roles in learning and memory.

Genes annotated directly: ISO from PID (36):
Fgfr1, Kif5b, Cnr1, Daglb, Gja1, Gap43, Ctnna1, Rhoa, Rock1, Ctnnd1, Calm3, Axin1, Calm2, Mapk8, Pip5k1c, Cdc42, Pik3r1, Ptpn11, Calm1, Mapre1, Gsn, Cttn, Plcg1, Jup, Dctn1,
Dagla, Pik3ca, Fer, Myl2, Ptpn1, Lrp5, Cdh2, Gria2, Ctnnb1, Camk2g, Rac1

Identifier: PW:0000993
Parent terms: is a classical cadherin signaling pathway
